Sulfur metabolism in Mycobacterium noviomagense DSM 45145
Subsystem of EMBL GEMs Mycobacterium noviomagense DSM 45145, a genome-scale metabolic model of Mycobacterium noviomagense DSM 45145. It holds 4 reactions and 4 genes.
The model file names no subsystems; reactions are grouped by the subsystem or pathway that their identifiers have in BiGG, VMH, KEGG or MetaCyc, so a group may be only a fragment of its pathway.

reaction | equation | compartment | EC | gene rule | PMID
FDMOtau: FMNH2 dependent monooxygenase | Reduced FMN + O2 + Taurine -> Aminoacetaldehyde + FMN + H+ + H2O + Sulfite | cytosol | - | WP_083088091.1 | -
ALDD31: Aminoacetaldehyde oxidation | Aminoacetaldehyde + H2O + NAD+ -> Glycine + 2 H+ + NADH | cytosol | - | WP_083087773.1 | -
MSHAMID | H2O + Bimane conjugated mycothiol (mtb) -> 1D-myo-inositol 2-deoxy-D-glucopyranoside + Acetyl-cystine-bimane | cytosol | - | WP_083089537.1 | -
MSHS: Mycothiol synthase | Acetyl-CoA + Cys-1D-myo-inositol 2-deoxy-D-glucopyranoside -> CoA + Mycothiol (reduced) | cytosol | - | WP_083085224.1 | -